N(7)-methylguanine-tRNA biosynthesis in [Torrubiella] hemipterigena

Class: tRNA modification. Proteins placed by automatic annotation (unreviewed entries).

Member: tRNA (guanine(46)-N(7))-methyltransferase (EC 2.1.1.33). Genes: TRM8 (VHEMI03862, A0A0A1SZM7)
  guanosine(46) in tRNA + S-adenosyl-L-methionine = N(7)-methylguanosine(46) in tRNA + S-adenosyl-L-homocysteine [RHEA:42708]
Other members. Genes: VHEMI10543 (A0A0A1TS13)
